# Protein biosynthesis > ribosome biogenesis > large ribosomal subunit (LSU) > LSU processome > 60S ribosomal subunit cytoplasmic maturation > maturation factor (Sdo1)

Organism: Chenopodium quinoa
Source: MapMan bin assignment (MapMan store resource 546)

Genes assigned to this bin (2):
- aur62027497-ra
- aur62033983-ra

Identifier: 17.1.2.2.3.5
Parent bin: Protein biosynthesis > ribosome biogenesis > large ribosomal subunit (LSU) > LSU processome > 60S ribosomal subunit cytoplasmic maturation
